EMBL GEMs Listeria monocytogenes EGD e: 1 2 Propanediol Catabolism
Organism: Listeria monocytogenes EGD e
3 reactions and 3 genes.
The model file names no subsystems; reactions are grouped by the subsystem or pathway that their identifiers have in BiGG, VMH, KEGG or MetaCyc, so a group may be only a fragment of its pathway.

1. R Propane 1 2 diol dehydratase (12PPDRDH)
   (R)-Propane-1,2-diol => H2O + Propanal  (cytosol)

2. Alcohol dehydrogenase Propanal (ALCD3ir), EC 1.1.1.202
   H+ + NADH + Propanal <=> NAD+ + 1-Propanol  (cytosol)
   Genes: NP_464691.1

3. Methylmalonate-semialdehyde dehydrogenase (propanol) (MMSAD2), EC 1.2.1.87
   CoA + NAD+ + Propanal <=> H+ + NADH + Propanoyl-CoA  (cytosol)
   Genes: NP_463913.1 or NP_464690.1

Genes: NP_464691.1, NP_463913.1, NP_464690.1